One subsystem of EMBL GEMs Aromatoleum aromaticum EbN1, a genome-scale metabolic model of Aromatoleum aromaticum EbN1: 18 reactions and 12 genes.
The model file names no subsystems; reactions are grouped by the subsystem or pathway that their identifiers have in BiGG, VMH, KEGG or MetaCyc, so a group may be only a fragment of its pathway.

1. Adenosylhomocysteinase, EC 3.3.1.1
   S-Adenosyl-L-homocysteine + H2O <=> Adenosine + L-Homocysteine  (cytosol)
   Genes: WP_011236869.1

2. Methionine synthase, EC 2.1.1.13
   5-Methyltetrahydrofolate + L-Homocysteine => H+ + L-Methionine + 5,6,7,8-Tetrahydrofolate  (cytosol)
   Genes: WP_011237629.1

3. Methionine adenosyltransferase, EC 2.5.1.6
   ATP + H2O + L-Methionine => S-Adenosyl-L-methionine + Phosphate + Diphosphate  (cytosol)
   Genes: WP_011238047.1

4. Methionine g lyase, EC 4.4.1.11
   H2O + L-Methionine => 2-Oxobutanoate + Ammonium + Methanethiol  (cytosol)
   Genes: WP_011238411.1

5. Methionine oxidation (spontaneous)
   Hydrogen peroxide + L-Methionine => H2O + L-Methionine Sulfoxide  (cytosol)
   Genes: none (spontaneous)

6. L-methionine-S-oxide reductase, EC 1.8.4.14
   L-Methionine Sulfoxide + Reduced thioredoxin => H2O + L-Methionine + Oxidized thioredoxin  (cytosol)
   Genes: WP_011238192.1 or (WP_011238192.1 and WP_011238489.1)

7. Methionine oxidation 2 (spontaneous)
   Hydrogen peroxide + L-Methionine => H2O + L-methionine-R-sulfoxide  (cytosol)
   Genes: none (spontaneous)

8. L-methionine-R-sulfoxide reductase, EC 1.8.4.14
   L-methionine-R-sulfoxide + Reduced thioredoxin => H2O + L-Methionine + Oxidized thioredoxin  (cytosol)
   Genes: WP_011238192.1 or WP_011239096.1 or (WP_011238489.1 and WP_011239096.1)

9. METS, EC 2.1.1.13
   5-Methyltetrahydrofolate + L-Homocysteine => L-Methionine + 5,6,7,8-Tetrahydrofolate  (cytosol)
   Genes: WP_011237629.1

10. Homoserine O trans acetylase, EC 2.3.1.31
   Acetyl-CoA + L-Homoserine <=> Coenzyme A + O Acetyl L homoserine  (cytosol)
   Genes: WP_011238568.1 or (WP_011237416.1 and WP_011237417.1)

11. O acetylhomoserine  thiol  lyase, EC 2.5.1.49
   Hydrogen sulfide + O Acetyl L homoserine => Acetate + H+ + L-Homocysteine  (cytosol)
   Genes: WP_011238411.1 or WP_011238568.1 or WP_011239386.1

12. Metb1, EC 2.5.1.48
   L-Cysteine + O Acetyl L homoserine => Acetate + L-Cystathionine + H+  (cytosol)
   Genes: WP_011238411.1

13. Cystathionine g lyase, EC 4.4.1.1
   L-Cystathionine + H2O => 2-Oxobutanoate + L-Cysteine + Ammonium  (cytosol)
   Genes: WP_011238411.1

14. O-succinylhomoserine lyase (L-cysteine), EC 2.5.1.48
   L-Cysteine + O-Succinyl-L-homoserine => L-Cystathionine + H+ + Succinate  (cytosol)
   Genes: WP_011238411.1

15. Cystathionine b-lyase, EC 4.4.1.8
   L-Cystathionine + H2O => L-Homocysteine + Ammonium + Pyruvate  (cytosol)
   Genes: WP_011238003.1 or WP_011238411.1 or WP_011238568.1

16. Homoserine O-succinyltransferase, EC 2.3.1.46
   L-Homoserine + Succinyl-CoA => Coenzyme A + O-Succinyl-L-homoserine  (cytosol)

17. O-succinylhomoserine lyase (H2S), EC 2.5.1.48
   Hydrogen sulfide + O-Succinyl-L-homoserine => H+ + L-Homocysteine + Succinate  (cytosol)
   Genes: WP_011238411.1 or WP_011238568.1

18. O succinylhomoserine lyase  elimination   reversible, EC 4.2.99.9
   H2O + O-Succinyl-L-homoserine => 2-Oxobutanoate + H+ + Ammonium + Succinate  (cytosol)
   Genes: WP_011238411.1

Genes: WP_011236869.1, WP_011238411.1, WP_011238568.1, WP_011239386.1, WP_011238003.1, WP_011237416.1, WP_011237417.1, WP_011238047.1, WP_011237629.1, WP_011238192.1, WP_011238489.1, WP_011239096.1

Subsystem: Methionine Metabolism